Naphthalene degradation in Caulobacter sp. (strain K31)
Subsystem of Path2Models BMID000000140986, a genome-scale metabolic model of Caulobacter sp. (strain K31). It holds 2 reactions and 5 genes.
The model assigns no subsystems; reactions are grouped by the KEGG pathway of their KEGG reaction, so a group may be only a fragment of its pathway. Arrows are two-way because the pipeline did not curate directions.

- H(+) + NADH(2-) + 1-naphthaldehyde <-> (1-naphthyl)methanol + NAD(+) in the intracellular. 1-hydroxymethylnaphthalene:NAD+ oxidoreductase (EC 1.1.1.1), encoded by Caul_0743 or Caul_2341 or Caul_2449 or Caul_2461 or Caul_3517.
- H(+) + NADH(2-) + 2-naphthaldehyde <-> (2-naphthyl)methanol + NAD(+) in the intracellular. (2-naphthyl)methanol:NAD+ oxidoreductase (EC 1.1.1.1, 1.1.1.90), encoded by Caul_0743 or Caul_2341 or Caul_2449 or Caul_2461 or Caul_3517.

Genes: Caul_0743, Caul_2341, Caul_2449, Caul_2461, Caul_3517